Pyruvate fermentation in Erwinia billingiae Eb661

Class: Fermentation. Proteins placed by automatic annotation (unreviewed entries).

Sub-pathway: formate from pyruvate
Step 1 of 1: formate C-acetyltransferase (EC 2.3.1.54). Genes: pflB (EbC_14970, D8MQC1)
  formate + acetyl-CoA = pyruvate + CoA [RHEA:11844]
